EMBL GEMs Acidihalobacter prosperus V6: genome-scale metabolic model of Acidihalobacter prosperus V6
Built automatically with CarveMe from the RefSeq genome (Machado et al. 2018, PMID 30192979).

The model has 1501 reactions, 1117 metabolites and 742 genes. Metabolites by compartment: cytosol 799, periplasm 179, extracellular space 139.
The model file names no subsystems; reactions are grouped by the subsystem or pathway that their identifiers have in BiGG, VMH, KEGG or MetaCyc, so a group may be only a fragment of its pathway.

Subsystems (reactions, genes):
- Exchange and demand reactions: 141, 0
- Cofactor and Prosthetic Group Biosynthesis: 130, 117
- Glycerophospholipid metabolism: 121, 19
- Cell Envelope Biosynthesis: 116, 51
- Transport, Inner Membrane: 86, 30
- Nucleotide Salvage Pathway: 83, 51
- Transport, Outer Membrane Porin: 73, 3
- Lipopolysaccharide Biosynthesis / Recycling: 51, 27
- Alternate Carbon Metabolism: 49, 51
- Membrane Lipid Metabolism: 44, 17
- Transport: 43, 44
- Inorganic Ion Transport and Metabolism: 32, 29
- Arginine and proline metabolism: 30, 28
- Murein Recycling: 27, 19
- Oxidative Phosphorylation: 24, 35
- Transport, extracellular: 23, 10
- Transport, Outer Membrane: 22, 8
- Glycolysis / Gluconeogenesis: 22, 31
- Purine and Pyrimidine Biosynthesis: 21, 22
- Tyrosine, Tryptophan, and Phenylalanine Metabolism: 19, 22
- Lysine metabolism: 16, 7
- Valine, leucine, and isoleucine metabolism: 16, 15
- Methionine Metabolism: 14, 14
- Membrane Metabolism: 12, 1
- Pentose phosphate pathway: 12, 8
- Murein Biosynthesis: 12, 8
- Cysteine Metabolism: 11, 17
- Histidine metabolism: 11, 12
- Threonine and Lysine Metabolism: 11, 12
- Folate Metabolism: 11, 11
- PHAs Metabolism: 10, 1
- Pyruvate metabolism: 10, 12
- Citric Acid Cycle: 10, 14
- Nitrogen metabolism: 10, 7
- Glycine and Serine Metabolism: 10, 8
- Alanine and Aspartate Metabolism: 8, 11
- Reactions with no subsystem: 8, 10
- Vitamins and Cofactor Biosynthesis: 6, 4
- Glutamate metabolism: 5, 9
- NAD Metabolism: 5, 3
- Aromatic Compound degradation: 4, 1
- 4 hydroxyphenylacetate catabolism: 4, 1
- Methylglyoxal Metabolism: 4, 3
- Aromatic Compounds Degradation, B Ketoadipate pathway: 4, 1
- Fatty Acid Metabolism: 4, 0
- Energy Metabolism: 4, 7
- Anaplerotic Reactions: 4, 4
- Tyrosine metabolism: 3, 2
- Riboflavin metabolism: 3, 3
- TCA cycle: 3, 4
- Amino Acid Metabolism: 3, 3
- Other Amino Acid Metabolism: 3, 2
- Putative Transporters: 3, 2
- Pyrimidine metabolism: 3, 2
- Folate biosynthesis: 3, 1
- Pyrimidine catabolism: 3, 1
- Carbohydrates and related molecules: 3, 1
- Glyoxylate and dicarboxylate metabolism: 3, 4
- Glycine, serine, alanine, and threonine metabolism: 3, 3
- Propanoate metabolism: 2, 1
- Nucleotides and nucleic acids: 2, 1
- Nucleotides: 2, 5
- Purine metabolism: 2, 2
- Glycine, serine and threonine metabolism: 2, 2
- Alternate Carbon and Nitrogen source, Amines and Polyamines Metabolism: 2, 1
- Fructose and mannose metabolism: 2, 2
- Galactose metabolism: 2, 0
- Glyoxylate Metabolism: 2, 1
- Glutathione metabolism: 2, 2
- Sugar Metabolism: 2, 0
- Membrane bioenergetics: 2, 1
- Biomass and maintenance functions: 2, 3
- Gluconeogenesis: 2, 3
- Central Metabolism: 2, 4
- Respiration: 2, 2
- Pentose and glucuronate interconversions: 2, 1
- Urea cycle and metabolism of amino groups: 1, 0
- Aminosugars metabolism: 1, 0
- Fatty Acid Degradation: 1, 1
- Nucleotide Metabolism: 1, 1
- Transport of unknown mechanism: 1, 0
- Coenzymes and prosthetic groups: 1, 1
- Purine metabolism (De novo): 1, 2
- IMP Biosynthesis: 1, 2
- Stickland Reaction: 1, 1
- Glycerolipid metabolism: 1, 2
- Redox Metabolism: 1, 1
- Ubiquinone Biosynthesis: 1, 1
- Sulfur metabolism: 1, 1
- Cellulose Metabolism: 1, 0
- Transport, ABC system: 1, 0
- Fatty acid activation: 1, 1
- Fatty acid synthesis: 1, 0
- Iron uptake and metabolism: 1, 2
- Butanoate metabolism: 1, 1
- Starch and sucrose metabolism: 1, 1
- Polyprenyl Metabolism: 1, 1
- Terpenoid backbone biosynthesis: 1, 1
- Inositol phosphate metabolism: 1, 1
- 1 2 Propanediol Catabolism: 1, 1
- Inositol Metabolism: 1, 1
- Nicotinate and nicotinamide metabolism: 1, 1
- Other: 1, 0
- Aromatic Acid Breakdown: 1, 1
- Calvin cycle/Pentose phosphate pathway: 1, 0
- Alternate Carbon source: 1, 0
- Carbon fixation: 1, 2
- Amino acids and related molecules: 1, 0
- Glycogen and sucrose metabolism: 1, 1
- Oxidoreduction of electron transfer metabolites: 1, 1
- Phosphate and sulfur: 1, 2
- Cofactor and Prosthetic Group Metabolism: 1, 5
- Tryptophan metabolism: 1, 2
- UREA CYCLE: 1, 7

Biomass reaction Biomass reaction: 0.000215957 10-Formyltetrahydrofolate + 0.497466 L-Alanine + 0.000215957 S-Adenosyl-L-methionine + 0.286451 L-Arginine + 0.233442 L-Asparagine + 0.233442 L-Aspartate + 52.4155 ATP + 0.00504062 Calcium + 0.00504062 Chloride + 0.000557809 Coenzyme A + 9.68419e-05 Co2+ + 0.129292 CTP + 0.000686609 Cu2+ + 0.0886878 L-Cysteine + 0.0253397 DATP + 0.0261638 DCTP + 0.0261638 DGTP + 0.0253397 DTTP + 0.000215957 Flavin adenine dinucleotide oxidized + 0.00650293 Fe2+ + 0.00756142 Fe3+ + 0.254849 L-Glutamine + 0.254849 L-Glutamate + 0.59329 Glycine + 0.208303 GTP + 47.0666 H2O + 0.0917461 L-Histidine + 0.281354 L-Isoleucine + 0.189029 Potassium + 0.436303 L-Leucine + 0.332324 L-Lysine + 0.148832 L-Methionine + 0.00840103 Magnesium + 0.000215957 5,10-Methylenetetrahydrofolate + 0.000669178 Mn2+ + 9.68419e-05 Menaquinol 8 + 0.00177318 Nicotinamide adenine dinucleotide + 0.000432883 Nicotinamide adenine dinucleotide phosphate + 0.179414 L-Phenylalanine + 0.214074 L-Proline + 0.000215957 Pyridoxal 5'-phosphate + 0.000215957 Riboflavin + 0.208977 L-Serine + 0.004201 Sulfate + 0.000215957 5,6,7,8-Tetrahydrofolate + 0.000215957 Thiamine diphosphate + 0.245675 L-Threonine + 0.0550478 L-Tryptophan + 0.133541 L-Tyrosine + 0.0968419 Undecaprenyl-diphospho-N-acetylmuramoyl-(N-acetylglucosamine)-L-ala-D-glu-meso-2,6-diaminopimeloyl-D-ala-D-ala + 0.139553 UTP + 0.409798 L-Valine + 0.000330231 Zinc => 52.2462 ADP + 52.2462 H+ + 52.242 Phosphate + 0.749462 Diphosphate